MapMan bin: Coenzyme metabolism > FMN/FAD biosynthesis > FMN hydrolase
Species: Oryza sativa Japonica Group
Database: MapMan bin assignment (MapMan store resource 541)
Identifier: 7.10.10
Parent bin: Coenzyme metabolism > FMN/FAD biosynthesis

Genes assigned to this bin (1):
- LOC9268251 (flavin mononucleotide hydrolase 1, chloroplatic)
